TRNA-queuosine biosynthesis in Salipiger abyssi

Class: tRNA modification. Proteins placed by automatic annotation (unreviewed entries).

Member: tRNA-guanosine(34) preQ1 transglycosylase (EC 2.4.2.29). Genes: tgt (Ga0080574_TMP4082, A0A1P8UYI6)
  7-aminomethyl-7-carbaguanine + guanosine(34) in tRNA = 7-aminomethyl-7-carbaguanosine(34) in tRNA + guanine [RHEA:24104]
Member: S-adenosylmethionine:tRNA ribosyltransferase-isomerase (EC 2.4.99.17). Genes: queA (Ga0080574_TMP1016, A0A1P8UPM8)
  7-aminomethyl-7-carbaguanosine(34) in tRNA + S-adenosyl-L-methionine = epoxyqueuosine(34) in tRNA + adenine + L-methionine + 2 H(+) [RHEA:32155]
Member: epoxyqueuosine reductase (EC 1.17.99.6). Genes: queG (Ga0080574_TMP2705, A0A1P8UUH1)
  epoxyqueuosine(34) in tRNA + AH2 = queuosine(34) in tRNA + A + H2O [RHEA:32159]
